Organism: Halorubrum lacusprofundi ATCC 49239, genome GCF_000022205.1 (Euryarchaeota); 8 of 8 orthologous groups of one pathway present.

- NtpA, Archaeal/vacuolar-type H+-ATPase catalytic subunit A/Vma1 (COG1155; EC 7.1.2.2): HLAC_RS01395 (WP_012659527.1, 591 aa)
- NtpB, Archaeal/vacuolar-type H+-ATPase subunit B/Vma2 (COG1156; EC 7.1.2.2): HLAC_RS01400 (WP_012659528.1, 474 aa)
- NtpI, Archaeal/vacuolar-type H+-ATPase subunit I/STV1 (COG1269; EC 7.1.2.2): HLAC_RS01370 (WP_049933111.1, 727 aa)
- NtpE, Archaeal/vacuolar-type H+-ATPase subunit E/Vma4 (COG1390; EC 7.1.2.2): HLAC_RS01380 (WP_012659524.1, 192 aa)
- NtpD, Archaeal/vacuolar-type H+-ATPase subunit D/Vma8 (COG1394; EC 7.1.2.2): HLAC_RS01405 (WP_012659529.1, 228 aa)
- NtpF, Archaeal/vacuolar-type H+-ATPase subunit F/Vma7 (COG1436; EC 7.1.2.2): HLAC_RS01390 (WP_012659526.1, 109 aa)
- NtpC, Archaeal/vacuolar-type H+-ATPase subunit C/Vma6 (COG1527; EC 7.1.2.2): HLAC_RS01385 (WP_012659525.1, 348 aa)
- NtpH, Archaeal/vacuolar-type H+-ATPase subunit H (COG2811; EC 7.1.2.2): HLAC_RS01365 (WP_012659521.1, 118 aa)

Pathway or system: A/V-type ATP synthase.
